UDP-N-acetyl-alpha-D-glucosamine biosynthesis in Pantoea latae

Class: Nucleotide-sugar biosynthesis. Proteins placed by automatic annotation (unreviewed entries).

Sub-pathway: UDP-N-acetyl-alpha-D-glucosamine from N-acetyl-alpha-D-glucosamine 1-phosphate
Step 1 of 1: UDP-N-acetylglucosamine diphosphorylase (EC 2.7.7.23); glucosamine-1-phosphate N-acetyltransferase (EC 2.3.1.157). Genes: glmU (B2J69_15420, A0A1V9DE84)
  N-acetyl-alpha-D-glucosamine 1-phosphate + UTP + H(+) = UDP-N-acetyl-alpha-D-glucosamine + diphosphate [RHEA:13509]
  alpha-D-glucosamine 1-phosphate + acetyl-CoA = N-acetyl-alpha-D-glucosamine 1-phosphate + CoA + H(+) [RHEA:13725]
